Target: Ankrd16
Organism: Mus musculus (translated from human by orthology)
Evidence: text mining, prediction, high-throughput screens or automatic expansion of pathway diagrams; not curated as such by hand
Identifier: A2AS55
Protein name: Ankyrin repeat domain-containing protein 16

Text-mined or predicted regulation:
- Transcription factors without a cited paper, each regulates transcription of Ankrd16: Cebpa, Ctcf, Egr1, Foxa1, Gata2, Gata3 [PAZAR, DoRothEA confidence D]; Cebpz [ReMap, DoRothEA confidence D]; Fos [ENCODE-proximal, PAZAR, DoRothEA confidence D]; Sp1, Sp2 [ENCODE-proximal]